Bacterial cellulose biosynthesis in Rhizobium azibense

Class: Glycan metabolism. Proteins placed by automatic annotation (unreviewed entries).

Member: cellulose synthase (UDP-forming) (EC 2.4.1.12). Genes: EV130_10236 (A0A4R3R4N4)
  [(1->4)-beta-D-glucosyl](n) + UDP-alpha-D-glucose = [(1->4)-beta-D-glucosyl](n+1) + UDP + H(+) [RHEA:19929]
Other members. Genes: EV130_10235 (A0A4R3RCD7)
